Organism: Panicum hallii
Source: MapMan bin assignment (PLAZA 5.0)

Genes assigned to this bin (1):
- Pahal.4G336200

MapMan bin: RNA processing > pre-mRNA splicing > spliceosome-associated non-snRNP MOS4-associated complex (MAC) > associated components > component Bud13
Identifier: 16.2.5.2.10
Parent bin: RNA processing > pre-mRNA splicing > spliceosome-associated non-snRNP MOS4-associated complex (MAC) > associated components
